A KEGG organism pathway
Organism: Pseudomonas alkylphenolica (Prokaryotes > Bacteria > other Gammaproteobacteria > Pseudomonas)
Genes are placed on KEGG's reference pathway by orthology. The organism may not use every step.

## Reaction sequence 1 (genes listed for only part of it)
1. Triacylglycerol => 1,2-Diacyl-sn-glycerol. Triacylglycerol + H2O <=> 1,2-Diacyl-sn-glycerol + Fatty acid (R02250, EC 3.1.1.3). Catalysed by triacylglycerol lipase: PSAKL28_47610.
2. 1,2-Diacyl-sn-glycerol => 1-Acylglycerol. 1,2-Diacyl-sn-glycerol + H2O <=> 1-Acylglycerol + Fatty acid (R02687, EC 3.1.1.3). Catalysed by triacylglycerol lipase: PSAKL28_47610.
3. 1-Acylglycerol => Glycerol. Reaction R01351. No gene is listed for this step.

## Further reactions
  sn-Glycerol 3-phosphate => 1-Acyl-sn-glycerol 3-phosphate. sn-Glycerol 3-phosphate + Acyl-CoA <=> 1-Acyl-sn-glycerol 3-phosphate + CoA (R00851, EC 2.3.1.15). Catalysed by glycerol-3-phosphate O-acyltransferase: PSAKL28_41260.
  1-Acyl-sn-glycerol 3-phosphate => Phosphatidate. Phosphatidate + CoA <=> 1-Acyl-sn-glycerol 3-phosphate + Acyl-CoA (R02241, EC 2.3.1.51). Catalysed by 1-acyl-sn-glycerol-3-phosphate acyltransferase: PSAKL28_14360, PSAKL28_00460.
  1,2-Diacyl-sn-glycerol => Triacylglycerol. Triacylglycerol + CoA <=> 1,2-Diacyl-sn-glycerol + Acyl-CoA (R02251, EC 2.3.1.20). Catalysed by wax synthase / diacylglycerol O-acyltransferase: PSAKL28_25810.
  Glycerol => sn-Glycerol 3-phosphate. ATP + Glycerol <=> ADP + sn-Glycerol 3-phosphate (R00847, EC 2.7.1.30). Catalysed by glycerol kinase: PSAKL28_11340.
  Acyl phosphate + sn-Glycerol 3-phosphate => 1-Acyl-sn-glycerol 3-phosphate. Acyl phosphate + sn-Glycerol 3-phosphate <=> 1-Acyl-sn-glycerol 3-phosphate + Orthophosphate (R12241, EC 2.3.1.275). Catalysed by acyl phosphate:glycerol-3-phosphate acyltransferase: PSAKL28_04280.
  1,2-Diacyl-sn-glycerol => Phosphatidate. ATP + 1,2-Diacyl-sn-glycerol <=> ADP + Phosphatidate (R02240, EC 2.7.1.107). Catalysed by diacylglycerol kinase (ATP): PSAKL28_40640.
  D-Glyceraldehyde <=> D-Glycerate. D-Glyceraldehyde + NAD+ + H2O <=> D-Glycerate + NADH + H+ (R01752, EC 1.2.1.3). Catalysed by aldehyde dehydrogenase (NAD+): PSAKL28_30820, PSAKL28_23970.
  D-Glycerate => 2-Phospho-D-glycerate. D-Glycerate + ATP <=> 2-Phospho-D-glycerate + ADP (R08572, EC 2.7.1.165). Catalysed by glycerate 2-kinase: PSAKL28_26690; glycerate 2-kinase: PSAKL28_36920.
  Glycerol <=> D-Glyceraldehyde. Glycerol + NADP+ <=> D-Glyceraldehyde + NADPH + H+ (R01041, EC 1.1.1.2). Catalysed by alcohol dehydrogenase (NADP+): PSAKL28_29900.
  Acyl-[acyl-carrier protein] => Acyl phosphate. Acyl-[acyl-carrier protein] + Orthophosphate <=> Acyl phosphate + Acyl-carrier protein (R12240, EC 2.3.1.274). Catalysed by phosphate acyltransferase: PSAKL28_14900.

Name of this pathway: Glycerolipid metabolism - Pseudomonas alkylphenolica
KEGG pathway palk00561
Class: Metabolism > Lipid metabolism
